Organism: Citrus clementina
Source: MapMan bin assignment (PLAZA 5.0)

Genes assigned to this bin (7):
LOC18033519, LOC18035543, LOC18037947, LOC18039977, LOC18047087, LOC18047338, LOC18055490

MapMan bin: Protein homeostasis > ubiquitin-proteasome system > ubiquitin-fold protein conjugation > MUB conjugation > conjugation E2 protein
Identifier: 19.2.2.5.2
Parent bin: Protein homeostasis > ubiquitin-proteasome system > ubiquitin-fold protein conjugation > MUB conjugation
